hawkinsinuria pathway
Pan paniscus, Rat Genome Database Pathway Ontology annotations

An autosomal dominant condition resulting from alterations in amino acid metabolism due to defects in the 4-hydroxyphenylpyruvate dioxygenase (HPD) gene.

Identifier: PW:0002380
Synonyms: hawkinsinuria disease pathway
Parent terms: is a inborn error of amino acid metabolism pathway
Evidence codes: ISO sequence orthology

Genes annotated directly: ISO from SMPDB (18):
- ALDH3A1 (aldehyde dehydrogenase 3 family member A1)
- AOC1 (amine oxidase copper containing 1)
- COMT (catechol-O-methyltransferase)
- DBH (dopamine beta-hydroxylase)
- DCT (dopachrome tautomerase)
- DDC (dopa decarboxylase)
- FAH (fumarylacetoacetate hydrolase)
- GOT1 (glutamic-oxaloacetic transaminase 1)
- GSTZ1 (glutathione S-transferase zeta 1)
- HAAO (3-hydroxyanthranilate 3,4-dioxygenase)
- HGD (homogentisate 1,2-dioxygenase)
- HPD (4-hydroxyphenylpyruvate dioxygenase)
- LOC100971436 (alcohol dehydrogenase 1A)
- MAOA (monoamine oxidase A)
- MIF (macrophage migration inhibitory factor)
- PNMT (phenylethanolamine N-methyltransferase)
- TAT (tyrosine aminotransferase)
- TYR (tyrosinase)
